Organism: Streptomyces candidus. Proteins placed by automatic annotation (unreviewed entries).

Sub-pathway: L-valine from pyruvate
Step 1 of 4: acetolactate synthase (EC 2.2.1.6). Genes: HNQ79_004769 (A0A7X0HKX0), HNQ79_004770 (A0A7X0HLC6)
  2 pyruvate + H(+) = (2S)-2-acetolactate + CO2 [RHEA:25249]
Step 2 of 4: ketol-acid reductoisomerase (NADP(+)) (EC 1.1.1.86); ketol-acid reductoisomerase [NAD(P)(+)] (EC 1.1.1.383). Genes: ilvC (HNQ79_004771, A0A7X0HIF7)
  (2R)-2,3-dihydroxy-3-methylbutanoate + NADP(+) = (2S)-2-acetolactate + NADPH + H(+) [RHEA:22068]
  (2R,3R)-2,3-dihydroxy-3-methylpentanoate + NADP(+) = (S)-2-ethyl-2-hydroxy-3-oxobutanoate + NADPH + H(+) [RHEA:13493]
Step 3 of 4: dihydroxy-acid dehydratase (EC 4.2.1.9). Genes: ilvD (HNQ79_006522, A0A7X0LU25)
  (2R,3R)-2,3-dihydroxy-3-methylpentanoate = (S)-3-methyl-2-oxopentanoate + H2O [RHEA:27694]
  (2R)-2,3-dihydroxy-3-methylbutanoate = 3-methyl-2-oxobutanoate + H2O [RHEA:24809]
Step 4 of 4: branched-chain-amino-acid transaminase (EC 2.6.1.42). Genes: HNQ79_004786 (A0A7X0HIG7)
  L-isoleucine + 2-oxoglutarate = (S)-3-methyl-2-oxopentanoate + L-glutamate [RHEA:24801]
  L-valine + 2-oxoglutarate = 3-methyl-2-oxobutanoate + L-glutamate [RHEA:24813]
  L-leucine + 2-oxoglutarate = 4-methyl-2-oxopentanoate + L-glutamate [RHEA:18321]

Pathway: L-valine biosynthesis (amino-acid biosynthesis) in Streptomyces candidus.
